Sulfur metabolism in Brevibacterium linens BL2
Subsystem of AGORA2 Brevibacterium linens BL2, a genome-scale metabolic model of Brevibacterium linens BL2, version 2.01. It holds 6 reactions and 14 genes.

- Menaquinol 8 + Phosphoadenosine phosphosulfate -> 2 proton + Menaquinone 8 + adenosine 3,5-bismonophosphate(4-) + Sulfite in the cytosol. Adenosine phosphosulfate reductase (Menaquinol) (EC 1.8.4.8), encoded by 321955.3.peg.2156.
- 3 Oxidized ferredoxin + 3 Water + Hydrogen sulfide <-> 3 Reduced ferredoxin + 2 proton + Sulfite in the cytosol. Sulfite reductase (ferredoxin) (EC 1.8.7.1), encoded by g.878.peg.1446.
- 2 Reduced glutathione + thiosulfate(2-) <-> Oxidized glutathione + Hydrogen sulfide + Sulfite in the cytosol. Thiosulfate thiol sulfurtransferase, encoded by g.878.peg.2723 or g.878.peg.2332 or g.878.peg.334.
- ATP + GTP + Water + sulfate -> 5-adenylyl sulfate(2-) + GDP + hydrogenphosphate + Diphosphate in the cytosol. Sulfate adenyltransferase (EC 2.7.7.4), encoded by 321955.3.peg.2154 or 321955.3.peg.2155.
- Water + Phosphoadenosine phosphosulfate + Reduced thioredoxin -> AMP + 2 proton + hydrogenphosphate + Sulfite + Oxidized thioredoxin in the cytosol. AMP,sulfite:thioredoxin-disulfide oxidoreductase(adenosine-5-phosphosulfate-forming) (EC 1.8.4.10), encoded by g.878.peg.1512 and g.878.peg.1512.
- proton + Nicotinamide adenine dinucleotide phosphate - reduced + Oxidized thioredoxin <-> Nicotinamide adenine dinucleotide phosphate + Reduced thioredoxin in the cytosol. Thioredoxin reductase (EC 1.8.1.9), encoded by g.878.peg.93 or g.878.peg.552 or g.878.peg.267 or g.878.peg.3363 or g.878.peg.764 or g.878.peg.1652.